Organism: Erigeron canadensis
Source: MapMan bin assignment (PLAZA 5.0)

Genes assigned to this bin (1):
- ECA234G2254

MapMan bin: Coenzyme metabolism > chlorophyll metabolism > chlorophyll biosynthesis > magnesium-chelatase complex > component CHLI
Identifier: 7.13.1.1.3
Parent bin: Coenzyme metabolism > chlorophyll metabolism > chlorophyll biosynthesis > magnesium-chelatase complex
